Carbohydrate-active enzymes of one genome, by CAZy family (locus or protein name [GenBank protein]).
Glycoside Hydrolases (GH) in 52 proteins; GlycosylTransferases (GT) in 24 proteins; Polysaccharide Lyases (PL) in 2 proteins; Carbohydrate Esterases (CE) in 3 proteins; Auxiliary Activitys (AA) in 2 proteins; Carbohydrate-Binding Modules (CBM) in 8 proteins

GH1
  IGL35_000797 [XUC32304.1]
  IGL35_001379 [XUC32864.1]
  IGL35_000231 [XUC31741.1]
  IGL35_002070 [XUC33551.1]
  IGL35_000249 [XUC31759.1]
  IGL35_002388 [XUC33863.1]
  IGL35_001083 [XUC32571.1]
  IGL35_000230 [XUC31740.1]
  IGL35_000378 [XUC31887.1]
GH2
  IGL35_002173 [XUC33654.1]
GH3
  IGL35_001078 [XUC32566.1]
GH4
  IGL35_001261 [XUC32746.1]
GH13
  IGL35_001200 [XUC32685.1]
  IGL35_001199 [XUC32684.1]
  IGL35_001375 [XUC32860.1]
GH18
  IGL35_002267 [XUC33747.1]
  IGL35_000265 [XUC31775.1]
GH18+GH20
  IGL35_000100 [XUC31638.1]
GH23
  IGL35_002661 [XUC34125.1]
  IGL35_001300 [XUC32785.1]
  IGL35_000725 [XUC32233.1]
GH25
  IGL35_001826 [XUC33308.1]
GH25+CBM50+CBM50
  IGL35_001714 [XUC33198.1]
GH31+CBM32
  IGL35_001585 [XUC33070.1]
GH32
  IGL35_001376 [XUC32861.1]
GH35
  IGL35_000561 [XUC32069.1]
  IGL35_001568 [XUC33053.1]
GH38
  IGL35_001474 [XUC32959.1]
GH63
  IGL35_000060 [XUC31598.1]
GH65
  IGL35_002513 [XUC33988.1]
  IGL35_000695 [XUC32203.1]
GH73
  IGL35_002097 [XUC33578.1]
  IGL35_000185 [XUC31723.1]
  IGL35_001909 [XUC33391.1]
  IGL35_001584 [XUC33069.1]
GH73+CBM50
  IGL35_001360 [XUC32845.1]
GH73+CBM50+CBM50+CBM50+CBM50+CBM50+CBM50
  IGL35_000548 [XUC32056.1]
GH88
  IGL35_001884 [XUC33366.1]
  IGL35_000560 [XUC32068.1]
GH92
  IGL35_001865 [XUC33347.1]
GH94
  IGL35_001079 [XUC32567.1]
GH101
  IGL35_001563 [XUC33048.1]
GH125
  IGL35_001475 [XUC32960.1]
GH126
  IGL35_000625 [XUC32133.1]
GH136
  IGL35_001878 [XUC33360.1]
GH154
  IGL35_000558 [XUC32066.1]
  IGL35_001885 [XUC33367.1]
GH170
  IGL35_001967 [XUC33449.1]
  IGL35_001314 [XUC32799.1]
  IGL35_000583 [XUC32091.1]
GT2
  IGL35_001824 [XUC33306.1]
  IGL35_001817 [XUC33299.1]
  IGL35_002312 [XUC33787.1]
  IGL35_001838 [XUC33320.1]
  IGL35_001843 [XUC33325.1]
  IGL35_001825 [XUC33307.1]
  IGL35_001833 [XUC33315.1]
  IGL35_000628 [XUC32136.1]
  IGL35_001845 [XUC33327.1]
  IGL35_001828 [XUC33310.1]
GT2+GT2
  IGL35_001832 [XUC33314.1]
GT4
  IGL35_002292 [XUC33772.1]
  IGL35_002293 [XUC33773.1]
GT8
  IGL35_001574 [XUC33059.1]
  IGL35_001573 [XUC33058.1]
GT28
  IGL35_000770 [XUC32277.1]
GT51
  IGL35_001505 [XUC32990.1]
  IGL35_000996 [XUC32484.1]
  IGL35_000436 [XUC31945.1]
GT119
  IGL35_002016 [XUC33498.1]
  IGL35_001142 [XUC32630.1]
  IGL35_001987 [XUC33469.1]
  IGL35_001141 [XUC32629.1]
GTnc
  IGL35_001844 [XUC33326.1]
PL8
  IGL35_000566 [XUC32074.1]
CE4
  IGL35_001616 [XUC33101.1]
CE7
  IGL35_001076 (fragment) [XUC32564.1]
CE9
  IGL35_001159 [XUC32646.1]
AA10
  IGL35_000266 [XUC31776.1]
  IGL35_002580 [XUC34055.1]
CBM32+PL8
  IGL35_002408 [XUC33883.1]
CBM34+GH13
  IGL35_001198 [XUC32683.1]
CBM50
  IGL35_001325 [XUC32810.1]
  IGL35_000328 [XUC31838.1]

This is Enterococcus sp. DIV0924.